Organism: Bradyrhizobium oligotrophicum S58. Proteins placed by automatic annotation (unreviewed entries).

Member: 4-hydroxybenzoate polyprenyltransferase (EC 2.5.1.39). Genes: ubiA (S58_62890, M4ZEM5)
  all-trans-octaprenyl diphosphate + 4-hydroxybenzoate = 4-hydroxy-3-(all-trans-octaprenyl)benzoate + diphosphate [RHEA:27782]
Member: 2-methoxy-6-polyprenyl-1,4-benzoquinol methylase (EC 2.1.1.201); demethylmenaquinone methyltransferase (EC 2.1.1.163). Genes: ubiE (S58_00820, M4YZW6)
  a 2-methoxy-6-(all-trans-polyprenyl)benzene-1,4-diol + S-adenosyl-L-methionine = a 5-methoxy-2-methyl-3-(all-trans-polyprenyl)benzene-1,4-diol + S-adenosyl-L-homocysteine + H(+) [RHEA:28286]
  a 2-demethylmenaquinol + S-adenosyl-L-methionine = a menaquinol + S-adenosyl-L-homocysteine + H(+) [RHEA:42640]
Member: 3-demethylubiquinol 3-O-methyltransferase (EC 2.1.1.64); 2-polyprenyl-6-hydroxyphenol methylase (EC 2.1.1.222). Genes: ubiG (S58_70680, M4ZGW1)
  a 3-demethylubiquinol + S-adenosyl-L-methionine = a ubiquinol + S-adenosyl-L-homocysteine + H(+) [RHEA:44380]
  a 3-(all-trans-polyprenyl)benzene-1,2-diol + S-adenosyl-L-methionine = a 2-methoxy-6-(all-trans-polyprenyl)phenol + S-adenosyl-L-homocysteine + H(+) [RHEA:31411]
Other members. Genes: ubiB (S58_00830, M4Z024), S58_03170 (M4Z0C4), S58_38280 (M4Z876), ubiV (S58_68250, M4ZG05), ubiU (S58_68260, M4ZG60)

Pathway: ubiquinone biosynthesis (cofactor biosynthesis) in Bradyrhizobium oligotrophicum S58.
